Human papillomavirus infection - Cebus imitator (Panamanian white-faced capuchin)
KEGG pathway cimi05165
Organism: Cebus imitator (Panamanian white-faced capuchin) (Eukaryotes > Animals > Mammals > Primates)
Projected from a reference pathway through KEGG orthologs, so not all of it need apply to this organism.
Class: Human Diseases > Infectious disease: viral

Human papillomavirus (HPV) is a non-enveloped, double-stranded DNA virus. HPV infect mucoal and cutaneous epithelium resulting in several types of pathologies, most notably, cervical cancer. All types of HPV share a common genomic structure and encode eight proteins: E1, E2, E4, E5, E6, and E7 (early) and L1 and L2 (late). It has been demonstrated that E1 and E2 are involved in viral transcription and replication. The functions of the E4 protein is not yet fully understood. E5, E6, and E7 act as oncoproteins. E5 inhibits the V-ATPase, prolonging EGFR signaling and thereby promoting cell proliferation. The expression of E6 and E7 not only inhibits the tumor suppressors p53 and Rb, but also alters additional signalling pathways. Among these pathways, PI3K/Akt signalling cascade plays a very important role in HPV-induced carcinogenesis. The L1 and L2 proteins form icosahedral capsids for progeny virion generation.

Interactions and regulation (reference wiring, genes placed by orthology):
Key: -> activation, -| inhibition, => induced expression, =| repressed expression, --- binding, -+- dissociation, ..> indirect effect, -/- lost interaction, ... state change.
WNT1 group (WNT1, WNT2, WNT2B, WNT3, WNT3A, WNT4, WNT5A, WNT5B, WNT6, WNT7B, WNT7A, WNT8A, WNT8B, WNT9B, WNT9A, WNT10A, WNT10B, WNT11, WNT16) -> FZD1 group (FZD1, FZD7, FZD2, FZD3, FZD4, FZD8, FZD5, FZD6, FZD9, FZD10)
FZD1 group -> DVL3 group (DVL3, DVL1, DVL2, 108289056 [DVL])
DVL3 group -| GSK3B
the complex of GSK3B + AXIN1/AXIN2 + APC2/APC -| CTNNB1
the complex of PARD6B/PARD6A/PARD6G + PRKCI/PRKCZ + 108296617 [CDC42]/108317207 [CDC42] + PARD3 --- the complex of MAGI1 + PTEN
108314477 [UBE3A] -| the complex of CRB3 + PATJ + PALS1; the complex of MAGI1 + PTEN; the complex of SCRIB + DLG1/DLG2/DLG3 + LLGL2/LLGL1
TLR3 -> TICAM1
TICAM1 -> TRAF3
TRAF3 -> the complex of IKBKE + TBK1
the complex of IKBKE + TBK1 -> IRF3
IRF3 => IFNB1
108314477 [UBE3A] -> CTNNB1
CTNNB1 --- TERT
TERT --- TCF7/TCF7L1/108311134 [TCF7L2]
EP300/CREBBP -> TP53
TADA3 -> TP53
VWF group (VWF, THBS1, THBS4, THBS2, THBS3, COMP, FN1, COL1A2, COL1A1, COL2A1, COL4A2, COL4A1, COL4A4, COL4A6, COL4A5, COL6A3, COL6A2, COL6A1, COL6A5, COL6A6, COL9A1, COL9A2, COL9A3, LAMA2, LAMA1, LAMA3, LAMA5, LAMA4, LAMB1, LAMB2, LAMB3, LAMB4, LAMC1, LAMC2, LAMC3, CHAD, RELN, SPP1, VTN, TNXB, TNR, TNN, TNC, IBSP, 108304799 [COL4A], 108290359 [COL6A], 108293330 [TN]) -> the complex of ITGA1 group (ITGA1, ITGA2, ITGA2B, ITGA3, ITGA4, ITGA5, ITGA6, ITGA7, ITGA8, ITGA9, ITGA10, ITGA11, ITGAV) + ITGB1 group (ITGB1, ITGB3, ITGB4, ITGB5, ITGB6, ITGB7, ITGB8) + PTK2
TNF -> TNFRSF1A
FASLG/108305379 [TNFSF6] -> FAS
FAS -> FADD
FADD -> CASP8
CASP8 -> CASP3/108310786 [CASP3]
TRADD -> FADD
PTK2 -> PXN
PTEN -| Phosphatidylinositol-3,4,5-trisphosphate
Phosphatidylinositol-3,4,5-trisphosphate -> AKT2/AKT3/AKT1
AKT2/AKT3/AKT1 -| the complex of TSC1 + TSC2; FOXO1
AKT2/AKT3/AKT1 -| BAD; GSK3B (phosphorylation)
AKT2/AKT3/AKT1 -> IKBKG/CHUK/IKBKB; MDM2 (phosphorylation)
AKT2/AKT3/AKT1 -> VEGFA (indirect effect)
the complex of TSC1 + TSC2 -| RHEB
RHEB -> MTOR
MTOR -> RPS6KB2/RPS6KB1 (phosphorylation)
MTOR -| EIF4EBP1 (phosphorylation)
IKBKG/CHUK/IKBKB -> NFKB1/RELA (indirect effect)
GSK3B -| CCND1 (phosphorylation)
FOXO1 => CDKN1B; CDKN1A
CDKN1A -| the complex of CDK2 + CCNE2/CCNE1/108301073 [CCNE]
the complex of CDK2 + CCNE2/CCNE1/108301073 [CCNE] -> RB1/RBL1/RBL2
RB1/RBL1/RBL2 -+- E2F1
E2F1 => CCNA1/CCNA2; CCNE2/CCNE1/108301073 [CCNE]
CDKN1B -| the complex of CDK4 group (CDK4, CDK6, 108304334 [CDK4], 108313247 [CDK4]) + CCND1/CCND2/CCND3; the complex of CDK2 + CCNE2/CCNE1/108301073 [CCNE]
the complex of CDK4 group + CCND1/CCND2/CCND3 -> RB1/RBL1/RBL2
MDM2 -| TP53
108314477 [UBE3A] -| the complex of TSC1 + TSC2 (phosphorylation)
PPP2CB group (PPP2CB, PPP2CA, PPP2R1A, PPP2R1B, PPP2R2C, PPP2R2A, PPP2R2B, PPP2R2D, PPP2R3B, PPP2R3A, PPP2R3C, PPP2R5E, PPP2R5B, PPP2R5A, PPP2R5C, PPP2R5D, 108318295 [PPP2R3]) -| AKT2/AKT3/AKT1
108314477 [UBE3A] -| TP53
TP53 => CDKN1B; CDKN1A
PSMC1/108298258 [PSMC1] -> RB1/RBL1/RBL2
PDGFRB -> PIK3CA group (PIK3CA, PIK3CB, PIK3CD, PIK3R3, PIK3R2, PIK3R1); GRB2
PIK3CA group -> Phosphatidylinositol-3,4,5-trisphosphate
GRB2 -> SOS2/SOS1
SOS2/SOS1 -> HRAS group (HRAS, KRAS, NRAS, 108289201 [NRAS])
HRAS group -> RAF1
RAF1 -> MAP2K2/108282680 [MAP2K1] (phosphorylation)
MAP2K2/108282680 [MAP2K1] -> MAPK3/MAPK1 (phosphorylation)
EGF -> EGFR
EGFR -> GRB2
EGFR => PTGS2
EGFR -> PIK3CA group (indirect effect)
PTGS2 -> Prostaglandin E2
ATP6V1A group (ATP6V1A, ATP6V1B1, ATP6V1B2, ATP6V1C2, ATP6V1C1, ATP6V1D, ATP6V1E2, ATP6V1E1, ATP6V1F, ATP6V1G3, ATP6V1G2, ATP6V1G1, ATP6V1H, TCIRG1, ATP6V0A1, ATP6V0A2, ATP6V0A4, ATP6V0D2, ATP6V0D1, ATP6V0C, ATP6V0B, ATP6AP1, 108285879 [ATPeV1B], 108289712 [ATPeV1E], 108298133 [ATPeV0E], 108288290 [ATPeV0E], 108290299 [ATPeV0E]) -| EGFR
108314477 [UBE3A] -| NFX1
NFX1 =| TERT
the complex of HDAC1/HDAC2 + CHD4 -| IRF1
IRF1 => IFNB1
Prostaglandin E2 -> PTGER4
PTGER4 -> GNAS/108298696 [GNAS]/108285920 [GNAS]
GNAS/108298696 [GNAS]/108285920 [GNAS] -> 3',5'-Cyclic AMP (indirect effect)
3',5'-Cyclic AMP -> PRKACA group (PRKACA, PRKACB, PRKACG, 108309036 [PKA], 108284294 [PKA])
PRKACA group -> CREB1 group (CREB1, CREB3L3, CREB3L4, CREB3, CREB3L1, CREB3L2, CREB5)
PRKACA group -| BAX/108287107 [BAX] (phosphorylation)
CREB1 group => PTGER4
IFNA21 group (IFNA21, IFNB1, 108296181 [IFNA], 108296168 [IFNA], 108296167 [IFNA], 108296180 [IFNA], 108296183 [IFNA], 108296184 [IFNA]) -> the complex of IFNAR1 + 108302508 [IFNAR2]
the complex of IFNAR1 + 108302508 [IFNAR2] -> STAT2
the complex of IFNAR1 + 108302508 [IFNAR2] --- JAK1; TYK2
STAT2 --- STAT1
STAT1 --- STAT2
IRF9 --- the complex of STAT1 + STAT2
the complex of STAT1 + STAT2 => EIF2AK2; OASL; MX2/MX1; ISG15
JAG1 -> NOTCH1 group (NOTCH1, NOTCH3, NOTCH4, 108299168 [NOTCH2])
MFNG/RFNG/LFNG -| NOTCH1 group
the complex of NFX1 + PSEN1 => NOTCH1 group (indirect effect)
the complex of NOTCH1 group + RBPJL/RBPJ + MAML1/MAML2/108308338 [MAML] => HES1 group (HES1, HES6, HES2, HES7, HES3, HES4, HES5); HEY2/HEYL/HEY1

Genes:
WNT1 (108316031): proto-oncogene Wnt-1 [K03209]
WNT2 (108308992): protein Wnt-2 [K00182]
WNT2B (108301213): protein Wnt-2b [K00182]
WNT3 (108296722): proto-oncogene Wnt-3 [K00312]
WNT3A (108306898): protein Wnt-3a [K00312]
WNT4 (108296623): protein Wnt-4 [K00408]
WNT5A (108314559): protein Wnt-5a isoform X1 [K00444]
WNT5B (108315842): protein Wnt-5b [K00444]
WNT6 (108309074): protein Wnt-6 [K00445]
WNT7B (108304973): protein Wnt-7b isoform X2 [K00572]
WNT7A (108286911): protein Wnt-7a isoform X1 [K00572]
WNT8A (108284297): protein Wnt-8a [K00714]
WNT8B (108306366): protein Wnt-8b [K00714]
WNT9B (108296730): protein Wnt-9b [K01064]
WNT9A (108306896): protein Wnt-9a [K01064]
WNT10A (108309075): protein Wnt-10a [K01357]
WNT10B (108316035): protein Wnt-10b [K01357]
WNT11 (108307609): protein Wnt-11 [K01384]
WNT16 (108292788): protein Wnt-16 [K01558]
FZD1 (108309892): frizzled-1 [K02432]
FZD7 (108295974): frizzled-7 [K02432]
FZD2 (108318308): frizzled-2 [K02235]
FZD3 (108312490): frizzled-3 isoform X1 [K02329]
FZD4 (108290723): frizzled-4 isoform X1 [K02354]
FZD8 (108309175): frizzled-8 [K02375]
FZD5 (108316712): frizzled-5 [K02375]
FZD6 (108304662): frizzled-6 [K02376]
FZD9 (108307909): frizzled-9 [K02842]
FZD10 (108286590): frizzled-10 [K02842]
108289056: LOW QUALITY PROTEIN: segment polarity protein dishevelled homolog DVL-3-like [K02353]
DVL3 (108311070): segment polarity protein dishevelled homolog DVL-3 isoform X2 [K02353]
DVL1 (108313930): segment polarity protein dishevelled homolog DVL-1 isoform X1 [K02353]
DVL2 (108306601): segment polarity protein dishevelled homolog DVL-2 isoform X1 [K02353]
GSK3B (108292532): glycogen synthase kinase-3 beta isoform X1 [K03083; EC 2.7.11.26]
AXIN1 (108290841): axin-1 isoform X1 [K02157]
AXIN2 (108281649): axin-2 isoform X1 [K04385]
APC2 (108293133): adenomatous polyposis coli protein 2 [K02085]
APC (108303383): adenomatous polyposis coli protein isoform X1 [K02085]
CTNNB1 (108312809): catenin beta-1 isoform X1 [K02105]
CSNK1A1L (108310833): casein kinase I [K08957; EC 2.7.11.1]
108283379: casein kinase I-like [K08957; EC 2.7.11.1]
CSNK1A1 (108306412): casein kinase I isoform X1 [K08957; EC 2.7.11.1]
TERT (108294169): telomerase reverse transcriptase [K11126; EC 2.7.7.49]
TCF7 (108307147): LOW QUALITY PROTEIN: transcription factor 7 [K02620]
TCF7L1 (108295686): transcription factor 7-like 1 [K04490]
108311134: transcription factor 7-like 2 isoform X1 [K04491]
108314477: LOW QUALITY PROTEIN: ubiquitin-protein ligase E3A-like [K10587; EC 2.3.2.26]
TLR3 (108288133): toll-like receptor 3 [K05401]
TICAM1 (108304274): TIR domain-containing adapter molecule 1 [K05842]
TRAF3 (108304024): TNF receptor-associated factor 3 isoform X1 [K03174]
IKBKE (108301897): inhibitor of nuclear factor kappa-B kinase subunit epsilon [K07211; EC 2.7.11.10]
TBK1 (108288399): serine/threonine-protein kinase TBK1 [K05410; EC 2.7.11.10]
IRF3 (108298392): interferon regulatory factor 3 isoform X3 [K05411]
IFNB1 (108296169): interferon beta [K05415]
EP300 (108290506): histone acetyltransferase p300 isoform X1 [K04498; EC 2.3.1.48]
CREBBP (108286559): CREB-binding protein isoform X1 [K04498; EC 2.3.1.48]
TADA3 (108284679): transcriptional adapter 3 isoform X1 [K11315]
TP53 (108306559): cellular tumor antigen p53 isoform X1 [K04451]
MAGI1 (108294016): membrane-associated guanylate kinase, WW and PDZ domain-containing protein 1 isoform X3 [K05631]
PTEN (108309821): phosphatidylinositol 3,4,5-trisphosphate 3-phosphatase and dual-specificity protein phosphatase PTEN isoform X2 [K01110; EC 3.1.3.16, 3.1.3.48, 3.1.3.67]
PARD3 (108309185): partitioning defective 3 homolog isoform X1 [K04237]
PARD6B (108281330): partitioning defective 6 homolog beta [K06093]
PARD6A (108311808): partitioning defective 6 homolog alpha isoform X3 [K06093]
PARD6G (108286618): partitioning defective 6 homolog gamma [K06093]
PRKCI (108284994): protein kinase C iota type [K06069; EC 2.7.11.13]
PRKCZ (108313954): protein kinase C zeta type isoform X1 [K18952; EC 2.7.11.13]
108296617: cell division control protein 42 homolog [K04393]
108317207: cell division control protein 42 homolog [K04393]
SCRIB (108291295): protein scribble homolog isoform X4 [K16175]
DLG1 (108300264): disks large homolog 1 isoform X1 [K12076]
DLG2 (108315579): disks large homolog 2 isoform X2 [K12075]
DLG3 (108297590): disks large homolog 3 isoform X2 [K21098]
LLGL2 (108309422): LLGL scribble cell polarity complex component 2 isoform X1 [K06094]
LLGL1 (108293469): lethal(2) giant larvae protein homolog 1 isoform X1 [K06094]
CRB3 (108304223): protein crumbs homolog 3 isoform X1 [K06090]
PATJ (108313217): inaD-like protein [K06092]
PALS1 (108284057): MAGUK p55 subfamily member 5 isoform X1 [K06091]
VWF (108316350): von Willebrand factor [K03900]
THBS1 (108306127): thrombospondin-1 [K16857]
THBS4 (108288458): thrombospondin-4 [K04659]
THBS2 (108288622): thrombospondin-2 [K04659]
THBS3 (108292480): thrombospondin-3 isoform X1 [K04659]
COMP (108284565): cartilage oligomeric matrix protein [K04659]
FN1 (108308919): fibronectin isoform X1 [K05717]
COL1A2 (108301835): collagen alpha-2(I) chain [K06236]
COL1A1 (108312289): collagen alpha-1(I) chain isoform X1 [K06236]
COL2A1 (108304847): collagen alpha-1(II) chain isoform X2 [K19719]
COL4A2 (108284882): collagen alpha-2(IV) chain [K06237]
COL4A1 (108284888): collagen alpha-1(IV) chain [K06237]
COL4A4 (108304798): collagen alpha-4(IV) chain isoform X1 [K06237]
108304799: collagen alpha-3(IV) chain isoform X1 [K06237]
COL4A6 (108316552): collagen alpha-6(IV) chain isoform X1 [K06237]
COL4A5 (108316553): collagen alpha-5(IV) chain isoform X1 [K06237]
COL6A3 (108310668): collagen alpha-3(VI) chain [K06238]
COL6A2 (108311184): collagen alpha-2(VI) chain isoform X1 [K06238]
COL6A1 (108311185): collagen alpha-1(VI) chain [K06238]
108290359: collagen alpha-4(VI) chain-like isoform X1 [K06238]
COL6A5 (108290360): collagen alpha-5(VI) chain [K06238]
COL6A6 (108290362): collagen alpha-6(VI) chain [K06238]
COL9A1 (108318375): collagen alpha-1(IX) chain isoform X1 [K08131]
COL9A2 (108288833): collagen alpha-2(IX) chain [K08131]
COL9A3 (108285965): collagen alpha-3(IX) chain isoform X1 [K08131]
LAMA2 (108307784): laminin subunit alpha-2 [K05637]
LAMA1 (108314822): laminin subunit alpha-1 [K05637]
LAMA3 (108282567): laminin subunit alpha-3 isoform X3 [K06240]
LAMA5 (108285951): laminin subunit alpha-5 isoform X1 [K06240]
LAMA4 (108289721): laminin subunit alpha-4 isoform X1 [K06241]
LAMB1 (108316760): laminin subunit beta-1 [K05636]
LAMB2 (108287982): laminin subunit beta-2 [K06243]
LAMB3 (108302115): laminin subunit beta-3 [K06244]
LAMB4 (108316764): laminin subunit beta-4 isoform X1 [K06245]
LAMC1 (108301352): laminin subunit gamma-1 [K05635]
LAMC2 (108301356): laminin subunit gamma-2 [K06246]
LAMC3 (108283047): laminin subunit gamma-3 [K06247]
CHAD (108312303): chondroadherin [K06248]
RELN (108300364): reelin [K06249; EC 3.4.21.-]
SPP1 (108315672): osteopontin [K06250]
VTN (108313596): vitronectin [K06251]
TNXB (108299803): tenascin-X [K06252]
108293330: tenascin [K06252]
TNR (108305347): tenascin-R isoform X1 [K06252]
TNN (108305357): tenascin-N [K06252]
TNC (108305511): tenascin [K06252]
IBSP (108315674): integrin binding sialoprotein [K06253]
ITGA1 (108307755): integrin alpha-1 [K06480]
ITGA2 (108307754): integrin alpha-2 isoform X1 [K06481]
ITGA2B (108294289): integrin alpha-IIb [K06476]
ITGA3 (108312284): integrin alpha-3 isoform X1 [K06482]
ITGA4 (108307357): integrin alpha-4 isoform X2 [K06483]
ITGA5 (108284916): integrin alpha-5 [K06484]
ITGA6 (108310980): integrin alpha-6 isoform X1 [K06485]
ITGA7 (108296818): integrin alpha-7 isoform X3 [K06583]
ITGA8 (108305181): integrin alpha-8 [K06584]
ITGA9 (108289120): integrin alpha-9 isoform X1 [K06585]
ITGA10 (108293672): integrin alpha-10 [K06586]
ITGA11 (108292610): integrin alpha-11 [K06587]
ITGAV (108315634): integrin alpha-V [K06487]
ITGB1 (108309195): integrin beta-1 isoform X1 [K05719]
ITGB3 (108318297): integrin beta-3 [K06493]
ITGB4 (108309429): integrin beta-4 isoform X1 [K06525]
ITGB5 (108294558): integrin beta-5 [K06588]
ITGB6 (108317309): integrin beta-6 isoform X1 [K06589]
ITGB7 (108284857): integrin beta-7 isoform X1 [K06590]
ITGB8 (108303183): integrin beta-8 isoform X1 [K06591]
PTK2 (108284810): focal adhesion kinase 1 isoform X11 [K05725; EC 2.7.10.2]
PXN (108290419): paxillin isoform X4 [K05760]
TNF (108299857): tumor necrosis factor [K03156]
TNFRSF1A (108316345): tumor necrosis factor receptor superfamily member 1A [K03158]
TRADD (108311730): tumor necrosis factor receptor type 1-associated DEATH domain protein isoform X2 [K03171]
108305379: tumor necrosis factor ligand superfamily member 6-like [K04389]
FASLG (108305380): tumor necrosis factor ligand superfamily member 6 [K04389]
FAS (108290337): tumor necrosis factor receptor superfamily member 6 [K04390]
FADD (108294124): FAS-associated death domain protein [K02373]
CASP8 (108315757): caspase-8 isoform X1 [K04398; EC 3.4.22.61]
CASP3 (108288114): caspase-3 isoform X2 [K02187; EC 3.4.22.56]
108310786: caspase-3-like [K02187; EC 3.4.22.56]
NHERF1 (108309381): Na(+)/H(+) exchange regulatory cofactor NHE-RF1 isoform X1 [K13365]
PPP2CB (108309569): serine/threonine-protein phosphatase 2A catalytic subunit beta isoform [K04382; EC 3.1.3.16]
PPP2CA (108307144): serine/threonine-protein phosphatase 2A catalytic subunit alpha isoform [K04382; EC 3.1.3.16]
PPP2R1A (108286254): serine/threonine-protein phosphatase 2A 65 kDa regulatory subunit A alpha isoform [K03456]
PPP2R1B (108295463): serine/threonine-protein phosphatase 2A 65 kDa regulatory subunit A beta isoform isoform X1 [K03456]
PPP2R2C (108311624): protein phosphatase 2, regulatory subunit B, gamma isoform X1 [K04354]
PPP2R2A (108312452): serine/threonine-protein phosphatase 2A 55 kDa regulatory subunit B alpha isoform isoform X3 [K04354]
PPP2R2B (108292377): serine/threonine-protein phosphatase 2A 55 kDa regulatory subunit B beta isoform isoform X1 [K04354]
PPP2R2D (108292565): serine/threonine-protein phosphatase 2A 55 kDa regulatory subunit B delta isoform isoform X1 [K04354]
PPP2R3B (108295976): serine/threonine-protein phosphatase 2A regulatory subunit B'' subunit beta [K11583]
PPP2R3A (108284343): serine/threonine-protein phosphatase 2A regulatory subunit B'' subunit alpha isoform X1 [K11583]
108318295: LOW QUALITY PROTEIN: serine/threonine-protein phosphatase 2A regulatory subunit B'' subunit gamma-like [K11583]
PPP2R3C (108306054): serine/threonine-protein phosphatase 2A regulatory subunit B'' subunit gamma isoform X1 [K11583]
PPP2R5E (108308224): serine/threonine-protein phosphatase 2A 56 kDa regulatory subunit epsilon isoform isoform X1 [K11584]
PPP2R5B (108310266): serine/threonine-protein phosphatase 2A 56 kDa regulatory subunit beta isoform [K11584]
PPP2R5A (108301909): serine/threonine-protein phosphatase 2A 56 kDa regulatory subunit alpha isoform isoform X1 [K11584]
PPP2R5C (108304047): serine/threonine-protein phosphatase 2A 56 kDa regulatory subunit gamma isoform isoform X1 [K11584]
PPP2R5D (108317111): serine/threonine-protein phosphatase 2A 56 kDa regulatory subunit delta isoform [K11584]
TSC1 (108295422): hamartin [K07206]
TSC2 (108290925): tuberin isoform X1 [K07207]
RHEB (108297459): GTP-binding protein Rheb [K07208]
MTOR (108285700): serine/threonine-protein kinase mTOR [K07203; EC 2.7.11.1]
EIF4EBP1 (108309889): eukaryotic translation initiation factor 4E-binding protein 1 [K07205]
RPS6KB2 (108310354): ribosomal protein S6 kinase beta-2 [K04688; EC 2.7.11.1]
RPS6KB1 (108312078): ribosomal protein S6 kinase beta-1 isoform X1 [K04688; EC 2.7.11.1]
BAK1 (108300037): bcl-2 homologous antagonist/killer [K14021]
BAD (108310302): bcl2-associated agonist of cell death isoform X1 [K02158]
PDGFRB (108306401): platelet-derived growth factor receptor beta [K05089; EC 2.7.10.1]
PIK3CA (108287732): phosphatidylinositol 4,5-bisphosphate 3-kinase catalytic subunit alpha isoform [K00922; EC 2.7.1.153]
PIK3CB (108300786): phosphatidylinositol 4,5-bisphosphate 3-kinase catalytic subunit beta isoform isoform X1 [K00922; EC 2.7.1.153]
PIK3CD (108286022): phosphatidylinositol 4,5-bisphosphate 3-kinase catalytic subunit delta isoform isoform X1 [K00922; EC 2.7.1.153]
PIK3R3 (108312772): phosphatidylinositol 3-kinase regulatory subunit gamma isoform X1 [K02649]
PIK3R2 (108284538): phosphatidylinositol 3-kinase regulatory subunit beta [K02649]
PIK3R1 (108295514): phosphatidylinositol 3-kinase regulatory subunit alpha isoform X1 [K02649]
AKT2 (108285792): RAC-beta serine/threonine-protein kinase isoform X1 [K04456; EC 2.7.11.1]
AKT3 (108306856): RAC-gamma serine/threonine-protein kinase isoform X1 [K04456; EC 2.7.11.1]
AKT1 (108287186): RAC-alpha serine/threonine-protein kinase [K04456; EC 2.7.11.1]
FOXO1 (108313887): forkhead box protein O1 [K07201]
CDKN1B (108304025): cyclin-dependent kinase inhibitor 1B [K06624]
CDKN1A (108299987): cyclin-dependent kinase inhibitor 1 [K06625]
CCND1 (108294139): G1/S-specific cyclin-D1 [K04503]
CCND2 (108316314): G1/S-specific cyclin-D2 [K10151]
CCND3 (108317085): G1/S-specific cyclin-D3 isoform X1 [K10152]
CDK4 (108309741): cyclin-dependent kinase 4 [K02089; EC 2.7.11.22]
108304334: LOW QUALITY PROTEIN: cyclin-dependent kinase 4-like [K02089; EC 2.7.11.22]
108313247: cyclin-dependent kinase 4-like [K02089; EC 2.7.11.22]
CDK6 (108309877): cyclin-dependent kinase 6 isoform X1 [K02091; EC 2.7.11.22]
CCNE2 (108310921): G1/S-specific cyclin-E2 [K06626]
108301073: G1/S-specific cyclin-E1-like [K06626]
CCNE1 (108283527): G1/S-specific cyclin-E1 isoform X1 [K06626]
CDK2 (108296806): cyclin-dependent kinase 2 isoform X1 [K02206; EC 2.7.11.22]
RB1 (108309540): retinoblastoma-associated protein isoform X1 [K06618]
RBL1 (108291086): retinoblastoma-like protein 1 [K04681]
RBL2 (108305445): retinoblastoma-like protein 2 isoform X1 [K16332]
108298258: 26S proteasome regulatory subunit T2 [K03062]
PSMC1 (108301412): 26S proteasome regulatory subunit 4 [K03062]
E2F1 (108292968): transcription factor E2F1 [K17454]
CCNA1 (108310820): cyclin-A1 [K06627]
CCNA2 (108281889): cyclin-A2 [K06627]
ATM (108316892): serine-protein kinase ATM [K04728; EC 2.7.11.1]
ATR (108300826): serine/threonine-protein kinase ATR isoform X2 [K06640; EC 2.7.11.1]
VEGFA (108317142): vascular endothelial growth factor A isoform X1 [K05448]
CHUK (108306378): inhibitor of nuclear factor kappa-B kinase subunit alpha [K04467; EC 2.7.11.10]
IKBKB (108316185): inhibitor of nuclear factor kappa-B kinase subunit beta isoform X1 [K07209; EC 2.7.11.10]
IKBKG (108298093): NF-kappa-B essential modulator isoform X1 [K07210]
NFKB1 (108289254): nuclear factor NF-kappa-B p105 subunit isoform X1 [K02580]
RELA (108310400): transcription factor p65 isoform X2 [K04735]
MDM2 (108300229): E3 ubiquitin-protein ligase Mdm2 isoform X1 [K06643; EC 2.3.2.27]
NFX1 (108314176): transcriptional repressor NF-X1 isoform X1 [K12236]
HDAC1 (108303947): histone deacetylase 1 [K06067; EC 3.5.1.98]
HDAC2 (108306044): histone deacetylase 2 [K06067; EC 3.5.1.98]
CHD4 (108316331): chromodomain-helicase-DNA-binding protein 4 isoform X1 [K11643; EC 5.6.2.-]
IRF1 (108307173): interferon regulatory factor 1 [K09444]
TBPL1 (108284001): TATA box-binding protein-like 1 [K03120]
TBPL2 (108294070): TATA box-binding protein-like 2 [K03120]
TBP (108295249): TATA-box-binding protein isoform X1 [K03120]
108297411: patr class I histocompatibility antigen, A-2 alpha chain isoform X2 [K06751]
108298047: HLA class I histocompatibility antigen, alpha chain G-like isoform X1 [K06751]
119466666: popy Class I histocompatibility antigen, A-1 alpha chain-like isoform X2 [K06751]
108298050: saoe class I histocompatibility antigen, A alpha chain-like isoform X4 [K06751]
108298051: HLA class I histocompatibility antigen, B alpha chain-like [K06751]
108298501: patr class I histocompatibility antigen, A-126 alpha chain-like isoform X4 [K06751]
108298504: patr class I histocompatibility antigen, A-126 alpha chain-like isoform X1 [K06751]
108298705: class I histocompatibility antigen, Gogo-C*0202 alpha chain-like isoform X1 [K06751]
108298732: HLA class I histocompatibility antigen, B alpha chain-like isoform X1 [K06751]
108298843: patr class I histocompatibility antigen, CH28 alpha chain-like isoform X3 [K06751]
108300114: class I histocompatibility antigen, Gogo-C*0101/C*0102 alpha chain-like isoform X2 [K06751]
108290625: saoe class I histocompatibility antigen, A alpha chain-like isoform X1 [K06751]
108290578: saoe class I histocompatibility antigen, A alpha chain-like [K06751]
108290635: mamu class I histocompatibility antigen, alpha chain F-like isoform X1 [K06751]
119468491: patr class I histocompatibility antigen, B-1 alpha chain-like [K06751]
108290580: saoe class I histocompatibility antigen, A alpha chain-like [K06751]
108290620: saoe class I histocompatibility antigen, A alpha chain-like isoform X1 [K06751]
108290621: saoe class I histocompatibility antigen, A alpha chain isoform X1 [K06751]
108290623: saoe class I histocompatibility antigen, A alpha chain-like isoform X1 [K06751]
108290634: saoe class I histocompatibility antigen, A alpha chain-like [K06751]
108298999: class I histocompatibility antigen, Gogo-B*0102 alpha chain-like [K06751]
108312236: B-cell receptor-associated protein 31 [K14009]
BCAP31 (108294750): B-cell receptor-associated protein 31 isoform X1 [K14009]
ATP6V1A (108317406): V-type proton ATPase catalytic subunit A [K02145; EC 7.1.2.2]
108285879: LOW QUALITY PROTEIN: V-type proton ATPase subunit B, brain isoform-like [K02147]
ATP6V1B1 (108299631): V-type proton ATPase subunit B, kidney isoform isoform X2 [K02147]
ATP6V1B2 (108312016): V-type proton ATPase subunit B, brain isoform [K02147]
ATP6V1C2 (108302163): V-type proton ATPase subunit C 2 isoform X1 [K02148]
ATP6V1C1 (108304661): V-type proton ATPase subunit C 1 [K02148]
ATP6V1D (108284134): V-type proton ATPase subunit D [K02149]
108289712: V-type H+-transporting ATPase subunit E [K02150]
ATP6V1E2 (108292087): V-type proton ATPase subunit E 2 [K02150]
ATP6V1E1 (108294865): V-type proton ATPase subunit E 1 [K02150]
ATP6V1F (108318474): V-type proton ATPase subunit F [K02151]
ATP6V1G3 (108287566): V-type proton ATPase subunit G 3 [K02152]
ATP6V1G2 (108299860): V-type proton ATPase subunit G 2 isoform X1 [K02152]
ATP6V1G1 (108305590): V-type proton ATPase subunit G 1 [K02152]
ATP6V1H (108306704): V-type proton ATPase subunit H isoform X1 [K02144]
TCIRG1 (108310171): V-type proton ATPase 116 kDa subunit a3 isoform X1 [K02154]
ATP6V0A1 (108289768): V-type proton ATPase 116 kDa subunit a1 [K02154]
ATP6V0A2 (108315197): V-type proton ATPase 116 kDa subunit a2 isoform X1 [K02154]
ATP6V0A4 (108286441): V-type proton ATPase 116 kDa subunit a [K02154]
ATP6V0D2 (108299485): V-type proton ATPase subunit d 2 [K02146]
ATP6V0D1 (108311748): V-type proton ATPase subunit d 1 [K02146]
108298133: V-type H+-transporting ATPase subunit e [K02153]
108288290: V-type H+-transporting ATPase subunit e [K02153]
108290299: V-type H+-transporting ATPase subunit e [K02153]
ATP6V0C (108291022): V-type proton ATPase 16 kDa proteolipid subunit [K02155]
ATP6V0B (108312715): V-type proton ATPase 21 kDa proteolipid subunit isoform X1 [K03661]
ATP6AP1 (108298084): V-type proton ATPase subunit S1 [K03662]
EGF (108290027): pro-epidermal growth factor isoform X1 [K04357]
EGFR (108294535): epidermal growth factor receptor isoform X1 [K04361; EC 2.7.10.1]
GRB2 (108309416): growth factor receptor-bound protein 2 [K04364]
SOS2 (108287976): son of sevenless homolog 2 isoform X1 [K03099]
SOS1 (108293763): son of sevenless homolog 1 [K03099]
HRAS (108288791): GTPase HRas isoform X1 [K02833]
KRAS (108300272): GTPase KRas isoform X2 [K07827]
108289201: GTPase NRas-like [K07828]
NRAS (108301162): GTPase NRas isoform X2 [K07828]
RAF1 (108284634): RAF proto-oncogene serine/threonine-protein kinase isoform X1 [K04366; EC 2.7.11.1]
108282680: dual specificity mitogen-activated protein kinase kinase 1-like [K04368; EC 2.7.12.2]
MAP2K2 (108288453): dual specificity mitogen-activated protein kinase kinase 2 [K04369; EC 2.7.12.2]
MAPK3 (108296669): mitogen-activated protein kinase 3 [K04371; EC 2.7.11.24]
MAPK1 (108296197): mitogen-activated protein kinase 1 [K04371; EC 2.7.11.24]
PTGS2 (108301379): prostaglandin G/H synthase 2 [K11987; EC 1.14.99.1]
PTGER4 (108307682): prostaglandin E2 receptor EP4 subtype [K04261]
108298696: LOW QUALITY PROTEIN: guanine nucleotide-binding protein G(s) subunit alpha-like [K04632]
GNAS (108285919): guanine nucleotide-binding protein G(s) subunit alpha isoform X5 [K04632]
108285920: neuroendocrine secretory protein 55 [K04632]
108309036: LOW QUALITY PROTEIN: cAMP-dependent protein kinase catalytic subunit gamma-like [K04345; EC 2.7.11.11]
108284294: LOW QUALITY PROTEIN: cAMP-dependent protein kinase catalytic subunit gamma-like [K04345; EC 2.7.11.11]
PRKACA (108281936): cAMP-dependent protein kinase catalytic subunit alpha isoform X1 [K04345; EC 2.7.11.11]
PRKACB (108283458): cAMP-dependent protein kinase catalytic subunit beta isoform X1 [K04345; EC 2.7.11.11]
PRKACG (108314512): LOW QUALITY PROTEIN: cAMP-dependent protein kinase catalytic subunit gamma [K04345; EC 2.7.11.11]
108287107: apoptosis regulator BAX [K02159]
BAX (108283911): apoptosis regulator BAX [K02159]
CREB1 (108316708): cyclic AMP-responsive element-binding protein 1 isoform X1 [K05870]
CREB3L3 (108288452): cyclic AMP-responsive element-binding protein 3-like protein 3 isoform X1 [K09048]
CREB3L4 (108292437): cyclic AMP-responsive element-binding protein 3-like protein 4 [K09048]
CREB3 (108314253): cyclic AMP-responsive element-binding protein 3 isoform X1 [K09048]
CREB3L1 (108304874): cyclic AMP-responsive element-binding protein 3-like protein 1 [K09048]
CREB3L2 (108286451): cyclic AMP-responsive element-binding protein 3-like protein 2 isoform X1 [K09048]
CREB5 (108303281): cyclic AMP-responsive element-binding protein 5 isoform X2 [K09047]
UBR4 (108285780): E3 ubiquitin-protein ligase UBR4 [K10691; EC 2.3.2.27]
108289766: tubulin gamma-2 chain-like [K10389]
TUBG2 (108289817): tubulin gamma-2 chain isoform X1 [K10389]
108284721: tubulin gamma-1 chain [K10389]
108301202: LOW QUALITY PROTEIN: pyruvate kinase PKM-like [K00873; EC 2.7.1.40]
108312869: pyruvate kinase PKM-like [K00873; EC 2.7.1.40]
PKM (108317529): pyruvate kinase PKM isoform X1 [K00873; EC 2.7.1.40]
108296181: interferon alpha-8-like [K05414]
108296168: interferon alpha-8-like [K05414]
IFNA21 (108296165): interferon alpha-21 [K05414]
108296167: interferon alpha-2-like [K05414]
108296180: interferon alpha-5-like [K05414]
108296183: interferon alpha-1/13 [K05414]
108296184: interferon alpha-8-like [K05414]
IFNAR1 (108302441): interferon alpha/beta receptor 1 [K05130]
108302508: interferon receptor 2 [K05131]
JAK1 (108313230): tyrosine-protein kinase JAK1 [K11217; EC 2.7.10.2]
TYK2 (108283688): non-receptor tyrosine-protein kinase TYK2 [K11219; EC 2.7.10.2]
STAT1 (108284049): signal transducer and activator of transcription 1-alpha/beta [K11220]
STAT2 (108309779): signal transducer and activator of transcription 2 isoform X1 [K11221]
IRF9 (108315378): interferon regulatory factor 9 isoform X2 [K04693]
EIF2AK2 (108308872): LOW QUALITY PROTEIN: interferon-induced, double-stranded RNA-activated protein kinase [K16195; EC 2.7.11.1]
OASL (108290450): 2'-5'-oligoadenylate synthase-like protein isoform X1 [K14608]
MX2 (108311237): interferon-induced GTP-binding protein Mx2 [K14754]
MX1 (108311238): interferon-induced GTP-binding protein Mx1 [K14754]
ISG15 (108313913): ubiquitin-like protein ISG15 [K12159]
JAG1 (108300950): protein jagged-1 isoform X1 [K06052]
NOTCH1 (108287313): neurogenic locus notch homolog protein 1 [K02599]
108299168: neurogenic locus notch homolog protein 2-like [K20994]
NOTCH3 (108296607): neurogenic locus notch homolog protein 3 isoform X1 [K20995]
NOTCH4 (108300104): neurogenic locus notch homolog protein 4 isoform X1 [K20996]
PSEN1 (108304377): presenilin-1 [K04505; EC 3.4.23.-]
MFNG (108289452): beta-1,3-N-acetylglucosaminyltransferase manic fringe [K05948; EC 2.4.1.222]
RFNG (108301635): beta-1,3-N-acetylglucosaminyltransferase radical fringe [K05948; EC 2.4.1.222]
LFNG (108293013): beta-1,3-N-acetylglucosaminyltransferase lunatic fringe [K05948; EC 2.4.1.222]
108308338: mastermind-like protein 3 [K06061]
MAML1 (108295212): mastermind-like protein 1 [K06061]
MAML2 (108287117): mastermind-like protein 2 [K06061]
RBPJL (108313014): recombining binding protein suppressor of hairless-like protein [K06053]
RBPJ (108286958): recombining binding protein suppressor of hairless isoform X1 [K06053]
HES1 (108302925): transcription factor HES-1 [K06054]
HES6 (108310690): transcription cofactor HES-6 isoform X1 [K09087]
HES2 (108282375): transcription factor HES-2 [K09087]
HES7 (108306539): transcription factor HES-7 isoform X1 [K09087]
HES3 (108282371): transcription factor HES-3 [K09088]
HES4 (108313912): transcription factor HES-4 [K09089]
HES5 (108313966): transcription factor HES-5 [K06055]
HEY2 (108307848): hairy/enhancer-of-split related with YRPW motif protein 2 isoform X1 [K09091]
HEYL (108288856): hairy/enhancer-of-split related with YRPW motif-like protein isoform X1 [K09091]
HEY1 (108299527): hairy/enhancer-of-split related with YRPW motif protein 1 isoform X1 [K09091]

Compounds on the reference map, across all species:
3',5'-Cyclic AMP; Prostaglandin E2; Phosphatidylinositol-3,4,5-trisphosphate

Related pathways:
NF-kappa B signaling pathway; Cell cycle; p53 signaling pathway; mTOR signaling pathway; PI3K-Akt signaling pathway; Apoptosis; Wnt signaling pathway; Notch signaling pathway; Focal adhesion; Adherens junction; Tight junction; Antigen processing and presentation; Toll-like receptor signaling pathway; JAK-STAT signaling pathway
